Protein ubiquitination in Anser cygnoides

Class: Protein modification. Proteins placed by automatic annotation (unreviewed entries).

Member: non-specific serine/threonine protein kinase (EC 2.7.11.1). Genes: DCAF1 (A0A8B9D0S6)
  L-seryl-[protein] + ATP = O-phospho-L-seryl-[protein] + ADP + H(+) [RHEA:17989]
  L-threonyl-[protein] + ATP = O-phospho-L-threonyl-[protein] + ADP + H(+) [RHEA:46608]
Member: small monomeric GTPase (EC 3.6.5.2). Genes: RAB40C (A0A8B9DEN2), RAB40B (A0A8B9DU02)
  GTP + H2O = GDP + phosphate + H(+) [RHEA:19669]
Member: non-specific serine/threonine protein kinase (EC 2.7.11.1). Genes: DCAF1 (A0A8B9D4Y1)
  L-threonyl-[protein] + ATP = O-phospho-L-threonyl-[protein] + ADP + H(+) [RHEA:46608]
  L-seryl-[protein] + ATP = O-phospho-L-seryl-[protein] + ADP + H(+) [RHEA:17989]
Other members. Genes: SOCS1 (A0A0E3H506), SOCS3 (A0A0E3N001), CBLB (A0A8B9D0N6), SOCS4 (A0A8B9D1U5), ENSACDG00005000667.1 (A0A8B9D206), CHFR (A0A8B9D2C0), ENSACDG00005001095.1 (A0A8B9D484), ENSACDG00005001384.1 (A0A8B9D4G4), ENSACDG00005000665.1 (A0A8B9D4N9), ENSACDG00005001787.1 (A0A8B9D5N7), ENSACDG00005002199.1 (A0A8B9D730), SOCS6 (A0A8B9D854), ENSACDG00005002686.1 (A0A8B9D9A3), ENSACDG00005002024.1 (A0A8B9D9H3), KLHL36 (A0A8B9DA96), ENSACDG00005001917.1 (A0A8B9DB63), ENSACDG00005002735.1 (A0A8B9DB75), ENSACDG00005002841.1 (A0A8B9DBF7), SIAH2 (A0A8B9DBZ6), RNF182 (A0A8B9DC69), UHRF2 (A0A8B9DCS1), ASB1 (A0A8B9DD29), UBR2 (A0A8B9DD95), ENSACDG00005004264.1 (A0A8B9DDJ0), MYLIP (A0A8B9DE85), SOCS5 (A0A8B9DEJ9), ENSACDG00005004686.1 (A0A8B9DEV0), CUL1 (A0A8B9DGU1), ENSACDG00005004535.1 (A0A8B9DH77), KCTD21 (A0A8B9DHF0), ITCH (A0A8B9DIU2), ENSACDG00005005082.1 (A0A8B9DIX6), NEDD4L (A0A8B9DIY6), ENSACDG00005004857.1 (A0A8B9DKG3), UBA6 (A0A8B9DML2), HERC2 (A0A8B9DNN9), RNF168 (A0A8B9DP94), SPSB4 (A0A8B9DPM8), ENSACDG00005007667.1 (A0A8B9DQC1), ANAPC5 (A0A8B9DRD6), ENSACDG00005007630.1 (A0A8B9DRR3), ENSACDG00005007874.1 (A0A8B9DS56), CUL3 (A0A8B9DT58), FBXO25 (A0A8B9DTD4), ENSACDG00005007576.1 (A0A8B9DUC1), ENSACDG00005008210.1 (A0A8B9DUJ4), ZNRF3 (A0A8B9DUJ5), ENSACDG00005009216.1 (A0A8B9DVP7), ENSACDG00005009009.1 (A0A8B9DVY6), ENSACDG00005009465.1 (A0A8B9DXA5), DTX4 (A0A8B9DXV0), WWP1 (A0A8B9DY63), KLHL15 (A0A8B9DYS3), ENSACDG00005010034.1 (A0A8B9DYY6), ENSACDG00005009853.1 (A0A8B9DZE8), TRAF6 (A0A8B9DZY7), ENSACDG00005010887.1 (A0A8B9E0D6), ENSACDG00005009839.1 (A0A8B9E0U4), RNF8 (A0A8B9E1X8), SMURF1 (A0A8B9E230), SPOP (A0A8B9E2A7), ENSACDG00005010848.1 (A0A8B9E2T2), RNF152 (A0A8B9E2Z1), ENSACDG00005010781.1 (A0A8B9E3T7), ENSACDG00005012064.1 (A0A8B9E421), SH3RF1 (A0A8B9E448), ENSACDG00005011473.1 (A0A8B9E4V6), ENSACDG00005011966.1 (A0A8B9E526), ENSACDG00005012378.1 (A0A8B9E561), ASB7 (A0A8B9E5J4), CUL5 (A0A8B9E650), ASB5 (A0A8B9E6H7), MIB2 (A0A8B9E6J7), ENSACDG00005013062.1 (A0A8B9E831), ENSACDG00005013382.1 (A0A8B9E8J4), PRKN (A0A8B9E9B3), ENSACDG00005013435.1 (A0A8B9E9Y6), CUL2 (A0A8B9EA92), ASB2 (A0A8B9EAY2), ANAPC4 (A0A8B9EC70), ENSACDG00005014029.1 (A0A8B9EC76), ENSACDG00005014880.1 (A0A8B9EDK9), ENSACDG00005013413.1 (A0A8B9EEK6), ENSACDG00005014948.1 (A0A8B9EF14), ENSACDG00005014396.1 (A0A8B9EF81), ENSACDG00005015304.1 (A0A8B9EG63), UHRF1 (A0A8B9EGD5), ENSACDG00005015350.1 (A0A8B9EGD9), ENSACDG00005014471.1 (A0A8B9EGF4), CUL4A (A0A8B9EGM4), HECTD1 (A0A8B9EIV8), ENSACDG00005014660.1 (A0A8B9EIX0), ENSACDG00005015602.1 (A0A8B9EIZ6), ENSACDG00005014860.1 (A0A8B9EJK0), NEURL2 (A0A8B9EKE5), RNF43 (A0A8B9EL08), ENSACDG00005016619.1 (A0A8B9EM17), ENSACDG00005016656.1 (A0A8B9EMH7), ENSACDG00005017879.1 (A0A8B9END0), ENSACDG00005017153.1 (A0A8B9ENK1), RNF2 (A0A8B9ENQ1), UBE3A (A0A8B9ENW8), ENSACDG00005018182.1 (A0A8B9EPJ1), ENSACDG00005016930.1 (A0A8B9ERM7), RNF20 (A0A8B9ES15), ENSACDG00005019005.1 (A0A8B9ES27), ENSACDG00005019034.1 (A0A8B9ESG2), ASB6 (A0A8B9ET82), ENSACDG00005019241.1 (A0A8B9ETD9), ENSACDG00005018717.1 (A0A8B9ETM4), ENSACDG00005018009.1 (A0A8B9ETP0), ENSACDG00005019423.1 (A0A8B9EVL2), ENSACDG00005018314.1 (A0A8B9EWG6), CISH (A0A8B9IDD9), ENSACDG00005001178.1 (A0A8B9IEH5), ENSACDG00005001919.1 (A0A8B9IEM1), TIPARP (A0A8B9IFA3), ENSACDG00005003745.1 (A0A8B9IFR8), ENSACDG00005005158.1 (A0A8B9IH20), SH3RF3 (A0A8B9IJQ5), SPSB1 (A0A8B9IK21), ENSACDG00005014935.1 (A0A8B9INI1), CRBN (A0A8B9INM7), RNF41 (A0A8B9IP25), RNF185 (A0A8B9IP47), KLHL22 (A0A8B9IPP8)
